# Cytoskeleton organisation > actin and tubulin folding > CCT chaperonin folding complex > subunit delta (CCT4)

Organism: Chenopodium quinoa
Source: MapMan bin assignment (PLAZA 5.0)

Genes assigned to this bin (2):
- LOC110702959 (T-complex protein 1 subunit delta-like)
- LOC110694510 (T-complex protein 1 subunit delta)

Identifier: 20.3.1.4
Parent bin: Cytoskeleton organisation > actin and tubulin folding > CCT chaperonin folding complex
